S-adenosyl-L-methionine biosynthesis in Effusibacillus dendaii

Class: Amino-acid biosynthesis. Proteins placed by automatic annotation (unreviewed entries).

Sub-pathway: S-adenosyl-L-methionine from L-methionine
Step 1 of 1: methionine adenosyltransferase (EC 2.5.1.6). Genes: metK (skT53_28260, A0A7I8DJ22)
  L-methionine + ATP + H2O = S-adenosyl-L-methionine + phosphate + diphosphate [RHEA:21080]
